Organism: Peribacillus simplex. Proteins placed by automatic annotation (unreviewed entries).

Sub-pathway: prephenate from chorismate
Step 1 of 1: chorismate mutase (EC 5.4.99.5). Genes: AS888_02070 (A0A120GMS1)
  chorismate = prephenate [RHEA:13897]

Pathway: prephenate biosynthesis (metabolic intermediate biosynthesis) in Peribacillus simplex.
